Organism: Fonticella tunisiensis. Proteins placed by automatic annotation (unreviewed entries).

Sub-pathway: acetyl-CoA from acetate
Step 1 of 2: acetate kinase (EC 2.7.2.1). Genes: ackA (EDD71_106102, A0A4V3ETG3)
  acetate + ATP = acetyl phosphate + ADP [RHEA:11352]

Pathway: acetyl-CoA biosynthesis (metabolic intermediate biosynthesis) in Fonticella tunisiensis.
